Organism: Panicum hallii
Source: MapMan bin assignment (PLAZA 5.0)

Genes assigned to this bin (1):
- Pahal.6G037000

MapMan bin: Enzyme classification > EC_2 transferases > EC_2.2 transferase transferring aldehyde or ketonic group
Identifier: 50.2.2
Parent bin: Enzyme classification > EC_2 transferases
